Tricarboxylic acid cycle in Nonomuraea aridisoli

Class: Carbohydrate metabolism. Proteins placed by automatic annotation (unreviewed entries).

Sub-pathway: (S)-malate from fumarate
Step 1 of 1: fumarate hydratase (EC 4.2.1.2). Genes: aspA (C1J01_42025, A0A2W2DRL8)
  (S)-malate = fumarate + H2O [RHEA:12460]

Sub-pathway: oxaloacetate from (S)-malate (quinone route)
Step 1 of 1: malate dehydrogenase (quinone) (EC 1.1.5.4). Genes: mqo (C1J01_21035, A0A2W2FMT4)
  (S)-malate + a quinone = a quinol + oxaloacetate [RHEA:46012]

Sub-pathway: isocitrate from oxaloacetate
Step 1 of 2: citrate synthase (unknown stereospecificity) (EC 2.3.3.16); citrate (Si)-synthase (EC 2.3.3.1). Genes: C1J01_30230 (A0A2W2DRX9)
  oxaloacetate + acetyl-CoA + H2O = citrate + CoA + H(+) [RHEA:16845]
Step 2 of 2: aconitate hydratase (EC 4.2.1.3). Genes: acnA (C1J01_33650, A0A2W2DNC3), acnA (C1J01_13275, A0A2W2F2F4)
  citrate = D-threo-isocitrate [RHEA:10336]

Sub-pathway: succinyl-CoA from 2-oxoglutarate (dehydrogenase route)
Step 1 of 1: dihydrolipoyllysine-residue succinyltransferase (EC 2.3.1.61); oxoglutarate dehydrogenase (succinyl-transferring) (EC 1.2.4.2). Genes: kgd (C1J01_19225, A0A2W2ETZ2)
  N(6)-[(R)-dihydrolipoyl]-L-lysyl-[protein] + succinyl-CoA = N(6)-[(R)-S(8)-succinyldihydrolipoyl]-L-lysyl-[protein] + CoA [RHEA:15213]
  N(6)-[(R)-lipoyl]-L-lysyl-[protein] + 2-oxoglutarate + H(+) = N(6)-[(R)-S(8)-succinyldihydrolipoyl]-L-lysyl-[protein] + CO2 [RHEA:12188]

Sub-pathway: succinate from succinyl-CoA (ligase route)
Step 1 of 1: succinate--CoA ligase (ADP-forming) (EC 6.2.1.5); succinate--CoA ligase (GDP-forming) (EC 6.2.1.4). Genes: sucD (C1J01_28085, A0A2W2EAC9), sucD (C1J01_27750, A0A2W2EAM9), sucC (C1J01_28080, A0A2W2FF22), sucC (C1J01_27745, A0A2W2FFD3)
  succinate + ATP + CoA = succinyl-CoA + ADP + phosphate [RHEA:17661]
  GTP + succinate + CoA = succinyl-CoA + GDP + phosphate [RHEA:22120]

Not placed at a step:
Other members. Genes: C1J01_40710 (A0A2W2EDG6), C1J01_21265 (A0A2W2EHP2)
